Organism: Brassica napus
Source: MapMan bin assignment (PLAZA 5.0)

Biosynthesis (54):
C01p44880, A10p20650, A02p15010, A01p31430, C06p21270, C03p85030, C03p24130, C02p00930, C08p28810, A03p20530, C03p23290, A07p32010, C02p05490, C04p57420, C02p10260, A03p41090, C04p23240, C07p13600, C09p57440, C03p50180, C09p06560, A04p27560, A07p08770, A08p16310, C04p65060,
C09p64880, A09p06000, A09p46450, A07p18820, C04p65730, C08p37830, A10p30100, A09p54920, A03p67710, C04p30110, C01p03690, A04p21440, A04p06140, C02p24640, A02p05170, A01p35370, A02p01280, C09p70510, C01p40060, C06p37600, A05p08680, C04p39130, A04p00280, C02p02660, A01p03380,
A04p28420, A07p21630, A10p25810, C04p10780

Perception and signal transduction (106):
A01p21540, A01p25410, A01p33390, A02p07980, A02p32310, A03p03150, A03p22870, A03p23200, A03p39780, A03p39950, A03p39970, A03p44530, A03p49590, A03p61140, A04p03310, A04p03770, A04p08030, A04p09950, A04p12030, A04p19560, A04p31480, A05p00490, A05p02210, A05p20730, A05p32790,
A05p33150, A06p07100, A06p15240, A06p19580, A06p27410, A06p29660, A06p39930, A06p43990, A07p11950, A07p23220, A07p26520, A07p29190, A07p32440, A07p34210, A07p40520, A08p04170, A08p30020, A08p33980, A09p04030, A09p17830, A09p49330, A09p49960, A09p54540, A09p65050, A10p01970,
A10p28970, C01p06970, C01p26890, C01p31840, C01p42660, C01p47340, C02p03030, C02p13610, C02p49910, C03p03570, C03p27120, C03p27700, C03p48240, C03p48460, C03p48490, C03p55330, C03p63800, C03p66770, C04p00440, C04p02630, C04p35410, C04p36030, C04p41710, C04p43460, C04p45680,
C04p55160, C04p68890, C05p01910, C05p08590, C05p08740, C05p17440, C05p35040, C05p49490, C05p50090, C06p24100, C06p28940, C06p33080, C06p38470, C06p42360, C06p48910, C07p17890, C07p32610, C07p38230, C07p47650, C07p59000, C08p04430, C08p13700, C08p19190, C08p23000, C08p31700,
C08p32370, C08p37430, C08p48890, C09p04240, C09p22180, C09p69330

Conjugation and degradation (23):
A04p31680, A07p41010, C07p02570, C09p54840, A10p14280, C07p57090, C09p14610, BNapus_Darmor_BZH_scaffold_38p01010, C06p49450, A03p23300, A10p18830, A02p08840, A09p55110, C09p48630, C04p02770, C02p14730, A05p02330, A07p01280, C08p38050, A03p59040, C03p27820, A09p12400, C04p69100

Transport (8):
A02p33950, A05p25570, A06p42660, A09p34600, C02p52230, C05p30900, C05p39680, C07p34450

MapMan bin: Phytohormone action > cytokinin
Identifier: 11.4
Parent bin: Phytohormone action
Child terms with annotated genes: Phytohormone action > cytokinin > biosynthesis (54); Phytohormone action > cytokinin > perception and signal transduction (106); Phytohormone action > cytokinin > conjugation and degradation (23); Phytohormone action > cytokinin > transport (8)
